A KEGG organism pathway
Organism: Candidatus Contubernalis alkaliaceticus (Prokaryotes > Bacteria > other Bacillota > Contubernalis)
Genes are placed on KEGG's reference pathway by orthology. The organism may not use every step.

Genes
* fliE (HUE98_06350): flagellar hook-basal body complex protein FliE [K02408]
* fliF (HUE98_06355): flagellar M-ring protein FliF [K02409]
* fliG (HUE98_06360): flagellar motor switch protein FliG [K02410]
* HUE98_06365: hypothetical protein [K02411]
* fliI (HUE98_06370): flagellar protein export ATPase FliI [K02412; EC 7.4.2.8]
* fliJ (HUE98_06375): flagellar export protein FliJ [K02413]
* HUE98_06410: flagellar basal body-associated FliL family protein [K02415]
* fliM (HUE98_06500): flagellar motor switch protein FliM [K02416]
* HUE98_06415: FliM/FliN family flagellar motor switch protein [K02417]
* HUE98_06505: FliM/FliN family flagellar motor switch protein [K02417]
* fliY (HUE98_06510): flagellar motor switch phosphatase FliY [K02417]
* HUE98_06420: flagellar biosynthetic protein FliO [K02418]
* fliP (HUE98_06425): flagellar type III secretion system pore protein FliP [K02419]
* fliQ (HUE98_06430): flagellar biosynthesis protein FliQ [K02420]
* fliR (HUE98_06435): flagellar type III secretion system protein FliR [K02421]
* flhA (HUE98_06445): flagellar biosynthesis protein FlhA [K02400]
* flhB (HUE98_06440): flagellar biosynthesis protein FlhB [K02401]
* flgB (HUE98_06340): flagellar basal body rod protein FlgB [K02387]
* flgC (HUE98_06345): flagellar basal body rod protein FlgC [K02388]
* HUE98_06385: flagellar hook capping protein [K02389]
* HUE98_06395: flagellar hook-basal body complex protein [K02390]
* HUE98_06480: flagellar hook-basal body protein [K02391]
* flgG (HUE98_06485): flagellar basal-body rod protein FlgG [K02392]
* flgK (HUE98_06195): flagellar hook-associated protein FlgK [K02396]
* flgL (HUE98_06200): flagellar hook-associated protein FlgL [K02397]
* HUE98_06290: hypothetical protein [K02406]
* HUE98_06310: hypothetical protein [K02406]
* fliD (HUE98_06325): flagellar filament capping protein FliD [K02407]
* fliS (HUE98_06335): flagellar export chaperone FliS [K02422]
* HUE98_06400: MotA/TolQ/ExbB proton channel family protein [K02556]
* HUE98_06405: OmpA family protein [K02557]
* flgM (HUE98_06185): flagellar biosynthesis anti-sigma factor FlgM [K02398]
* rpoD (HUE98_13315): RNA polymerase sigma factor RpoD [K03086]
* HUE98_06465: FliA/WhiG family RNA polymerase sigma factor [K02405]

The pathway described above: Flagellar assembly - Candidatus Contubernalis alkaliaceticus
KEGG pathway calk02040
Class: Cellular Processes > Cell motility
